Enterococcus gallinarum FDAARGOS_163
====================================

Carbohydrate-active enzymes of this genome, by CAZy family (locus or protein name [GenBank protein]).
Taxonomy ID: 1353
Lineage: cellular organisms; Bacteria; Bacillati; Bacillota; Bacilli; Lactobacillales; Enterococcaceae; Enterococcus
Glycoside Hydrolases (GH) in 124 proteins; GlycosylTransferases (GT) in 40 proteins; Polysaccharide Lyases (PL) in 2 proteins; Carbohydrate Esterases (CE) in 8 proteins; Auxiliary Activitys (AA) in 1 proteins; Carbohydrate-Binding Modules (CBM) in 17 proteins

GH1 (26): AL523_09065 [AMG49910.1]; AL523_05375 [AMG49227.1]; AL523_05405 [AMG49232.1]; AL523_15700 [AMG51100.1]; AL523_05890 [AMG49323.1]; AL523_00890 [AMG48433.1]; AL523_17220 [AMG51373.1]; AL523_04000 [AMG48981.1]; AL523_16630 [AMG51268.1]; AL523_15490 [AMG51061.1]; AL523_16285 [AMG51208.1]; AL523_15735 [AMG51107.1]; AL523_05815 [AMG49310.1]; AL523_15915 [AMG51137.1]; AL523_14970 [AMG50967.1]; AL523_09025 [AMG49902.1]; AL523_01390 [AMG48525.1]; AL523_15585 [AMG51079.1]; AL523_02375 [AMG48709.1]; AL523_09135 [AMG49921.1]; AL523_07760 [AMG49675.1]; AL523_05795 [AMG49307.1]; AL523_09740 [AMG50034.1]; AL523_02395 [AVC42172.1]; AL523_03835 [AVC42181.1]; AL523_09140 [AMG49922.2]
GH2 (2): AL523_02020 [AMG48642.1]; AL523_12035 [AMG50431.1]
GH3 (8): AL523_12050 [AMG51478.1]; AL523_11580 [AMG50353.1]; AL523_12025 [AMG50429.1]; AL523_16410 [AMG51232.1]; AL523_06865 [AMG49509.1]; AL523_15715 [AMG51103.1]; AL523_13930 [AMG50769.1]; AL523_02400 [AMG48713.1]
GH4 (7): AL523_07640 [AMG49654.1]; AL523_02900 [AMG48811.1]; AL523_14975 [AMG50968.1]; AL523_11620 [AMG51472.1]; AL523_15930 [AMG51140.1]; AL523_04330 [AMG49036.1]; AL523_07780 [AMG49679.1]
GH13 (1): AL523_14280 [AMG50835.1]
GH20 (2): AL523_02455 [AMG48724.1]; AL523_02435 [AMG48720.1]
GH23 (1): AL523_10150 [AMG51461.1]
GH27 (1): AL523_07400 [AMG49608.1]
GH28 (3): AL523_00835 (fragment) [AMG48423.1]; AL523_11710 [AMG50373.1]; AL523_00840 [AMG48424.1]
GH29 (4): AL523_02425 [AMG48718.1]; AL523_07250 [AMG49580.1]; AL523_02445 [AMG48722.1]; α-L-fucosidase (EntFuc; AL523_01335) [AVC42161.1]
GH31 (3): AL523_08520 [AMG49809.1]; AL523_08540 [AMG49813.1]; AL523_01375 [AMG48522.1]
GH32 (2): AL523_16885 [AMG51313.1]; AL523_04300 [AMG51421.2]
GH35 (2): AL523_06155 [AMG49373.1]; AL523_14865 [AMG50946.1]
GH36 (2): AL523_16740 [AMG51286.1]; AL523_16255 [AMG51202.1]
GH38 (4): AL523_02405 [AMG48714.1]; AL523_00165 [AMG48300.1]; AL523_16640 [AMG51270.1]; AL523_08820 [AMG49866.1]
GH42 (5): AL523_14870 [AMG50947.1]; AL523_16730 (fragment) [AMG51507.1]; AL523_16540 [AMG51256.1]; AL523_10035 [AMG50070.1]; AL523_16735 [AVC42322.1]
GH43 (5): AL523_07375 [AMG49603.1]; AL523_13935 [AMG50770.1]; AL523_02015 [AMG48641.1]; AL523_07380 [AMG49604.1]; AL523_07395 [AMG49607.1]
GH43+CBM91 (4): AL523_07920 [AMG49707.1]; AL523_01425 [AMG48532.1]; AL523_01370 [AMG48521.1]; AL523_11730 [AMG50377.1]
GH51 (2): AL523_07535 [AMG49634.1]; AL523_07385 [AMG49605.1]
GH65 (5): AL523_05260 [AMG49204.1]; AL523_01285 [AMG48507.1]; AL523_01265 [AMG48503.1]; AL523_02925 [AMG48816.1]; AL523_06745 [AMG49486.1]
GH73 (8): AL523_17720 [AMG51588.1]; AL523_06750 [AMG49487.1]; AL523_11845 [AMG50397.1]; AL523_08900 [AMG49880.1]; AL523_13355 [AMG50665.1]; AL523_05990 [AVC42201.1]; AL523_15865 [AVC42312.1]; AL523_17695 [AMG51583.2]
GH73+CBM50 (3): AL523_13290 [AMG50654.1]; AL523_05485 [AMG49248.1]; AL523_16160 [AVC42315.1]
GH73+CBM50+CBM50+CBM50+CBM50+CBM50 (1): AL523_03325 [AMG48887.1]
GH78 (1): AL523_12315 [AMG50481.1]
GH85+CBM32 (1): AL523_07425 [AMG49612.1]
GH88 (1): AL523_06150 [AMG49372.1]
GH92 (1): AL523_16655 [AMG51273.1]
GH94 (1): AL523_06870 [AMG49510.1]
GH105 (2): AL523_00880 [AMG48431.1]; AL523_11705 [AMG50372.1]
GH106 (1): AL523_00150 [AMG48297.1]
GH115 (1): AL523_13955 [AMG51491.1]
GH123 (1): neuraminidase [AMG51098.1]
GH125 (1): AL523_16645 [AMG51271.1]
GH127 (1): AL523_07410 [AMG49610.1]
GH140 (1): AL523_05365 [AMG49225.1]
GH154 (1): AL523_06140 [AMG49370.1]
GH170 (4): AL523_07045 [AMG49542.2]; AL523_13220 [AMG50640.1]; AL523_15560 [AMG51074.1]; AL523_11120 [AMG50266.1]
GT1 (1): AL523_13790 [AMG50743.1]
GT2 (13): AL523_00200 [AMG48307.1]; AL523_10740 [AMG50198.1]; AL523_10670 [AMG50186.1]; AL523_10665 [AMG50185.1]; AL523_10760 [AMG50201.1]; AL523_10810 [AMG50210.1]; AL523_00195 [AMG48306.1]; AL523_16055 [AMG51163.1]; AL523_09055 [AMG49908.1]; AL523_12030 [AMG50430.1]; AL523_06015 [AMG49346.1]; AL523_16060 [AMG51164.1]; AL523_10660 [AVC42252.1]
GT2+GT4 (1): AL523_10710 [AMG50194.1]
GT4 (7): AL523_16090 [AMG51170.1]; AL523_14730 [AMG50922.1]; AL523_14725 [AMG50921.1]; AL523_16070 [AMG51166.1]; AL523_00415 [AMG48344.1]; AL523_10720 [AMG50195.1]; AL523_07990 [AMG49721.1]
GT5 (1): AL523_11060 [AMG50255.1]
GT8 (2): AL523_06190 [AMG49379.1]; AL523_03650 [AMG48920.1]
GT26 (1): AL523_07975 [AMG49718.1]
GT28 (1): AL523_09385 [AMG49967.1]
GT32 (1): AL523_00705 [AMG48399.1]
GT35 (1): AL523_11065 [AMG50256.1]
GT51 (3): AL523_15100 [AMG50991.1]; AL523_03280 [AMG48879.1]; AL523_13375 [AVC42285.1]
GT113 (1): AL523_00390 [AMG48339.1]
GT119 (4): AL523_14240 [AMG50827.1]; AL523_12660 [AMG50540.2]; AL523_02755 [AMG48784.1]; AL523_12665 [AMG50541.1]
GT126 (1): AL523_16065 [AMG51165.1]
GTnc (1): AL523_10735 [AMG50197.1]
PL8 (1): AL523_06180 [AMG49377.1]
PL26 (1): AL523_00815 [AVC42156.1]
CE4 (3): AL523_16020 [AMG51157.1]; AL523_04920 [AMG49139.1]; AL523_04240 [AMG49020.1]
CE7 (1): AL523_06855 [AMG49507.1]
CE8 (1): AL523_11720 [AMG50375.1]
CE9 (1): AL523_11800 [AMG50390.1]
CE12 (1): AL523_11660 [AVC42263.1]
CE12+GH42 (1): AL523_00795 [AMG48416.1]
AA10+CBM12 (1): AL523_04125 [AMG49001.2]
CBM34+GH13 (1): AL523_01975 [AMG48633.1]
CBM48+GH13 (2): AL523_11045 [AMG50252.1]; AL523_05325 [AMG49217.1]
CBM50 (3): AL523_17730 [AMG51589.1]; AL523_08495 [AMG49804.1]; AL523_01215 [AMG48494.1]
CBM67+GH78 (1): AL523_12040 [AMG50432.2]